Cell division > cell cycle organisation > metaphase to anaphase transition > transcription factor (DEL)
Zea mays, MapMan bin assignment (MapMan store resource 537)

Identifier: 13.2.4.2
Parent bin: Cell division > cell cycle organisation > metaphase to anaphase transition

Genes assigned to this bin (4):
LOC100381405 Zm00001d045639 LOC103629955 LOC103627702
